Chorismate biosynthesis in Blastomyces parvus

Class: Metabolic intermediate biosynthesis. Proteins placed by automatic annotation (unreviewed entries).

Sub-pathway: chorismate from D-erythrose 4-phosphate and phosphoenolpyruvate
Step 1 of 7: 3-deoxy-7-phosphoheptulonate synthase (EC 2.5.1.54). Genes: GX51_00039 (A0A2B7XNQ4)
  D-erythrose 4-phosphate + phosphoenolpyruvate + H2O = 7-phospho-2-dehydro-3-deoxy-D-arabino-heptonate + phosphate [RHEA:14717]
Step 6 of 7: 3-phosphoshikimate 1-carboxyvinyltransferase (EC 2.5.1.19); 3-dehydroquinate synthase (EC 4.2.3.4); 3-dehydroquinate dehydratase (EC 4.2.1.10); shikimate dehydrogenase (NADP(+)) (EC 1.1.1.25); shikimate kinase (EC 2.7.1.71). Genes: GX51_03873 (A0A2B7X4B8)
  3-phosphoshikimate + phosphoenolpyruvate = 5-O-(1-carboxyvinyl)-3-phosphoshikimate + phosphate [RHEA:21256]
  7-phospho-2-dehydro-3-deoxy-D-arabino-heptonate = 3-dehydroquinate + phosphate [RHEA:21968]
  3-dehydroquinate = 3-dehydroshikimate + H2O [RHEA:21096]
  shikimate + NADP(+) = 3-dehydroshikimate + NADPH + H(+) [RHEA:17737]
  shikimate + ATP = 3-phosphoshikimate + ADP + H(+) [RHEA:13121]
Step 7 of 7: chorismate synthase (EC 4.2.3.5). Genes: GX51_01536 (A0A2B7XF93)
  5-O-(1-carboxyvinyl)-3-phosphoshikimate = chorismate + phosphate [RHEA:21020]
